N(7)-methylguanine-tRNA biosynthesis in Maribacter ulvicola

Class: tRNA modification. Proteins placed by automatic annotation (unreviewed entries).

Member: tRNA (guanine(46)-N(7))-methyltransferase (EC 2.1.1.33). Genes: trmB (SAMN05421797_10185, A0A1N6NPR0)
  guanosine(46) in tRNA + S-adenosyl-L-methionine = N(7)-methylguanosine(46) in tRNA + S-adenosyl-L-homocysteine [RHEA:42708]
